5-phospho-alpha-D-ribose 1-diphosphate biosynthesis in Jannaschia pohangensis

Class: Metabolic intermediate biosynthesis. Proteins placed by automatic annotation (unreviewed entries).

Sub-pathway: 5-phospho-alpha-D-ribose 1-diphosphate from D-ribose 5-phosphate (route I)
Step 1 of 1: ribose-phosphate diphosphokinase (EC 2.7.6.1). Genes: prs (SAMN04488095_1555, A0A1I3LJS7)
  D-ribose 5-phosphate + ATP = 5-phospho-alpha-D-ribose 1-diphosphate + AMP + H(+) [RHEA:15609]

Not placed at a step:
Member: phosphopentomutase (EC 5.4.2.7). Genes: deoB (SAMN04488095_0879, A0A1I3IAM3)
  alpha-D-ribose 1-phosphate = D-ribose 5-phosphate [RHEA:18793]
  2-deoxy-alpha-D-ribose 1-phosphate = 2-deoxy-D-ribose 5-phosphate [RHEA:27658]
